Thiamine diphosphate biosynthesis in Mycolicibacterium obuense

Class: Cofactor biosynthesis. Proteins placed by automatic annotation (unreviewed entries).

Sub-pathway: 4-amino-2-methyl-5-diphosphomethylpyrimidine from 5-amino-1-(5-phospho-D-ribosyl)imidazole
Step 2 of 3: hydroxymethylpyrimidine kinase (EC 2.7.1.49); phosphooxymethylpyrimidine kinase (EC 2.7.4.7). Genes: WN67_14060 (A0A0M2K2G5), WN67_08500 (A0A0M2K5F6)
  4-amino-5-hydroxymethyl-2-methylpyrimidine + ATP = 4-amino-2-methyl-5-(phosphooxymethyl)pyrimidine + ADP + H(+) [RHEA:23096]
  4-amino-2-methyl-5-(phosphooxymethyl)pyrimidine + ATP = 4-amino-2-methyl-5-(diphosphooxymethyl)pyrimidine + ADP [RHEA:19893]

Sub-pathway: thiamine phosphate from 4-amino-2-methyl-5-diphosphomethylpyrimidine and 4-methyl-5-(2-phosphoethyl)-thiazole
Step 1 of 1: thiamine phosphate synthase (EC 2.5.1.3). Genes: thiE (WN67_22730, A0A0M2JXL9)
  2-[(2R,5Z)-2-carboxy-4-methylthiazol-5(2H)-ylidene]ethyl phosphate + 4-amino-2-methyl-5-(diphosphooxymethyl)pyrimidine + 2 H(+) = thiamine phosphate + CO2 + diphosphate [RHEA:47844]
  2-(2-carboxy-4-methylthiazol-5-yl)ethyl phosphate + 4-amino-2-methyl-5-(diphosphooxymethyl)pyrimidine + 2 H(+) = thiamine phosphate + CO2 + diphosphate [RHEA:47848]
  4-methyl-5-(2-phosphooxyethyl)-thiazole + 4-amino-2-methyl-5-(diphosphooxymethyl)pyrimidine + H(+) = thiamine phosphate + diphosphate [RHEA:22328]

Sub-pathway: thiamine diphosphate from thiamine phosphate
Step 1 of 1: thiamine-phosphate kinase (EC 2.7.4.16). Genes: thiL (WN67_07255, A0A0M2K147)
  thiamine phosphate + ATP = thiamine diphosphate + ADP [RHEA:15913]

Not placed at a step:
Member: glycine oxidase (EC 1.4.3.19). Genes: WN67_22735 (A0A0M2JSY6)
  glycine + O2 + H2O = glyoxylate + H2O2 + NH4(+) [RHEA:11532]
Member: phosphomethylpyrimidine synthase (EC 4.1.99.17). Genes: thiC (WN67_14055, A0A0M2K343)
  5-amino-1-(5-phospho-beta-D-ribosyl)imidazole + S-adenosyl-L-methionine = 4-amino-2-methyl-5-(phosphooxymethyl)pyrimidine + CO + 5'-deoxyadenosine + formate + L-methionine + 3 H(+) [RHEA:24840]
Member: thiazole synthase (EC 2.8.1.10). Genes: thiG (WN67_22745, A0A0J6YUV8)
  [ThiS sulfur-carrier protein]-C-terminal-Gly-aminoethanethioate + 2-iminoacetate + 1-deoxy-D-xylulose 5-phosphate = [ThiS sulfur-carrier protein]-C-terminal Gly-Gly + 2-[(2R,5Z)-2-carboxy-4-methylthiazol-5(2H)-ylidene]ethyl phosphate + 2 H2O + H(+) [RHEA:26297]
Member: aminopyrimidine aminohydrolase (EC 3.5.99.2). Genes: WN67_27170 (A0A0M2JQP3), WN67_16910 (A0A0M2JUS4)
  4-amino-5-aminomethyl-2-methylpyrimidine + H2O = 4-amino-5-hydroxymethyl-2-methylpyrimidine + NH4(+) [RHEA:31799]
  thiamine + H2O = 5-(2-hydroxyethyl)-4-methylthiazole + 4-amino-5-hydroxymethyl-2-methylpyrimidine + H(+) [RHEA:17509]
